Map10
Organism: Mus musculus (translated from human by orthology)
Evidence: text mining, prediction, high-throughput screens or automatic expansion of pathway diagrams; not curated as such by hand
Identifier: Q8BJS7
Protein name: Microtubule-associated protein 10

Text-mined or predicted regulation:
Transcription factors without a cited paper, each regulates transcription of Map10: Ctcf, E2f1, Egr1, Foxa1, Runx1, Tfap2c [PAZAR, DoRothEA confidence D]; Zbtb33 [ENCODE-proximal]